Organism: Pseudonocardia sulfidoxydans NBRC 16205. Proteins placed by automatic annotation (unreviewed entries).

Member: assimilatory sulfite reductase (ferredoxin) (EC 1.8.7.1). Genes: nasB (PSU4_44590, A0A511DL46)
  hydrogen sulfide + 6 oxidized [2Fe-2S]-[ferredoxin] + 3 H2O = sulfite + 6 reduced [2Fe-2S]-[ferredoxin] + 7 H(+) [RHEA:23132]

Pathway: nitrate reduction (assimilation) (nitrogen metabolism) in Pseudonocardia sulfidoxydans NBRC 16205.
